Hexose metabolism in Oryzias javanicus

Class: Carbohydrate metabolism. Proteins placed by automatic annotation (unreviewed entries).

Member: hexokinase (EC 2.7.1.1); glucokinase (EC 2.7.1.2). Genes: OJAV_G00144800 (A0A3S2P188), OJAV_G00024060 (A0A3S2PZY8), OJAV_G00024070 (A0A3S2UN76), OJAV_G00011610 (A0A437DNX0)
  D-glucose + ATP = D-glucose 6-phosphate + ADP + H(+) [RHEA:17825]
  a D-hexose + ATP = a D-hexose 6-phosphate + ADP + H(+) [RHEA:22740]
Member: hexokinase (EC 2.7.1.1); glucokinase (EC 2.7.1.2). Genes: OJAV_G00086820 (A0A3S2Q2B7), OJAV_G00093680 (A0A437D1M0)
  D-glucose + ATP = D-glucose 6-phosphate + ADP + H(+) [RHEA:17825]
  a D-hexose + ATP = a D-hexose 6-phosphate + ADP + H(+) [RHEA:22740]
  D-fructose + ATP = D-fructose 6-phosphate + ADP + H(+) [RHEA:16125]
